Pentose phosphate pathway in Yoonia vestfoldensis

Class: Carbohydrate degradation. Proteins placed by automatic annotation (unreviewed entries).

Sub-pathway: D-ribose 5-phosphate from D-ribulose 5-phosphate (non-oxidative stage)
Step 1 of 1: ribose-5-phosphate isomerase (EC 5.3.1.6). Genes: rpiA (LOKVESSMR4R_00922, A0A1Y0E9M6)
  aldehydo-D-ribose 5-phosphate = D-ribulose 5-phosphate [RHEA:14657]

Sub-pathway: D-glyceraldehyde 3-phosphate and beta-D-fructose 6-phosphate from D-ribose 5-phosphate and D-xylulose 5-phosphate (non-oxidative stage)
Step 2 of 3: transaldolase (EC 2.2.1.2). Genes: tal (LOKVESSMR4R_00459, A0A1Y0E8G9)
  D-sedoheptulose 7-phosphate + D-glyceraldehyde 3-phosphate = D-erythrose 4-phosphate + beta-D-fructose 6-phosphate [RHEA:17053]

Sub-pathway: D-ribulose 5-phosphate from D-glucose 6-phosphate (oxidative stage)
Step 1 of 3: glucose-6-phosphate dehydrogenase (NADP(+)) (EC 1.1.1.49); glucose-6-phosphate dehydrogenase [NAD(P)(+)] (EC 1.1.1.363). Genes: zwf (LOKVESSMR4R_01284, A0A1Y0EAF4)
  D-glucose 6-phosphate + NADP(+) = 6-phospho-D-glucono-1,5-lactone + NADPH + H(+) [RHEA:15841]
Step 2 of 3: 6-phosphogluconolactonase (EC 3.1.1.31). Genes: pgl (LOKVESSMR4R_01285, A0A1Y0EAT3)
  6-phospho-D-glucono-1,5-lactone + H2O = 6-phospho-D-gluconate + H(+) [RHEA:12556]
